Vesicle trafficking > post-Golgi trafficking > vesicle tethering > GARP/EARP complexes > component VPS51/UNH
Fragaria vesca, MapMan bin assignment (PLAZA 5.0)

Identifier: 22.3.4.8.1
Parent bin: Vesicle trafficking > post-Golgi trafficking > vesicle tethering > GARP/EARP complexes

Genes assigned to this bin (1):
- FvH4_5g39210
